Organism: Oryza alta
Source: MapMan bin assignment (PLAZA 5.0)

Genes assigned to this bin (4):
GWHGAZTO075562, GWHGAZTO031919, GWHGAZTO025623, GWHGAZTO045906

MapMan bin: Solute transport > primary active transport > V-type ATPase complex > membrane V0 subcomplex > subunit e
Identifier: 24.1.1.1.4
Parent bin: Solute transport > primary active transport > V-type ATPase complex > membrane V0 subcomplex
